Polypeptide chain elongation in Mycoplasmopsis bovigenitalium 51080

Class: Protein biosynthesis. Proteins placed by automatic annotation (unreviewed entries).

Other members. Genes: efp (MBVG_1000, N9TVU4)
